Hypericibacter-adhaerens (paromita98/RECONSTRUCTION-OF-GENOME-SCALE-METABOLIC-MODEL): toluene degradation to benzoate
Organism: Hypericibacter adhaerens
14 reactions and 26 genes.

reaction | equation | compartment | EC | gene rule | PMID
rxn00957_c0: 4-hydroxybenzaldehyde:NAD+ oxidoreductase | H2O + NAD + p-Hydroxybenzaldehyde <=> 2 H+ + NADH + 4-Hydroxybenzoate | cytosol | 1.2.1.28 | NZ_CP042582_1_1089426_1090826 or NZ_CP042582_1_1991509_1992978 or NZ_CP042582_1_2425901_2427379 or NZ_CP042582_1_2951459_2949939 or NZ_CP042582_1_2965602_2967047 or NZ_CP042582_1_3361467_3360052 or NZ_CP042582_1_4032008_4030560 or NZ_CP042582_1_4076537_4075089 or NZ_CP042582_1_5062158_5063603 or NZ_CP042582_1_5355824_5357293 or NZ_CP042582_1_714560_713142 or NZ_CP042582_1_716219_714801 | -
rxn01293_c0: Aromatic alcohol:NAD+ oxidoreductase | NAD + Phenylcarbinol <=> H+ + NADH + Benzaldehyde | cytosol | 1.1.1.90 | - | -
rxn01032_c0: Benzaldehyde:NAD+ oxidoreductase | H2O + NAD + Benzaldehyde <=> 2 H+ + NADH + Benzoate | cytosol | 1.2.1.29 | NZ_CP042582_1_1089414_1090832 or NZ_CP042582_1_1991509_1992978 or NZ_CP042582_1_2425892_2427355 or NZ_CP042582_1_2951513_2950020 or NZ_CP042582_1_2965782_2967065 or NZ_CP042582_1_3060313_3058838 or NZ_CP042582_1_3361461_3360064 or NZ_CP042582_1_4032008_4030560 or NZ_CP042582_1_4076537_4075089 or NZ_CP042582_1_4664084_4662636 or NZ_CP042582_1_5062143_5063585 or NZ_CP042582_1_5118414_5119880 or NZ_CP042582_1_5321976_5320555 or NZ_CP042582_1_5355824_5357293 or NZ_CP042582_1_714596_713151 or NZ_CP042582_1_716219_714801 or NZ_CP042582_1_722173_720722 | -
rxn01597_c0: cyclohexanol:NAD+ oxidoreductase | H+ + NADH + Cyclohexanone <=> NAD + Hexalin | cytosol | 1.1.1.90 | - | -
rxn01902_c0: Phenylethylalcohol:NAD+ oxidoreductase | NAD + 2-phenylethanol <=> H+ + NADH + alpha-Tolualdehyde | cytosol | 1.1.1.1 | NZ_CP042582_1_1403109_1404215 | -
rxn02996_c0: 4-Hydroxyphenylethanol:NAD+ oxidoreductase | NAD + Tyrosol <=> H+ + NADH + 4-Hydroxyphenylacetaldehyde | cytosol | 1.1.1.1 | NZ_CP042582_1_1403109_1404215 | -
rxn03547_c0: p-Cumic alcohol:NAD+ oxidoreductase | NAD + p-Cumic alcohol <=> H+ + NADH + Cuminaldehyde | cytosol | 1.1.1.90 | - | -
rxn03594_c0: 4-Methylbenzyl alcohol:NAD+ oxidoreductase | NAD + 4-Tolylcarbinol <=> H+ + NADH + p-Tolualdehyde | cytosol | 1.1.1.90 | - | -
rxn03601_c0: p-Methylbenzaldehyde:NADP+ oxidoreductase | H2O + NADP + p-Tolualdehyde <=> 2 H+ + NADPH + Toluate | cytosol | 1.2.1.28 | NZ_CP042582_1_1089426_1090826 or NZ_CP042582_1_1793928_1795355 or NZ_CP042582_1_1991509_1992978 or NZ_CP042582_1_2425901_2427379 or NZ_CP042582_1_2951459_2949939 or NZ_CP042582_1_2965602_2967047 or NZ_CP042582_1_4032008_4030560 or NZ_CP042582_1_5062158_5063603 or NZ_CP042582_1_5321976_5320555 or NZ_CP042582_1_722173_720722 | -
rxn03649_c0: Benzyl alcohol dehydrogenase | NAD + 3-methylbenzylalcohol <=> H+ + NADH + m-Tolualdehyde | cytosol | 1.1.1.90 | - | -
rxn03935_c0: rxn03935 | H2O + NADP + m-Tolualdehyde <=> 2 H+ + NADPH + m-toluate | cytosol | 1.2.1.28 | NZ_CP042582_1_1089426_1090826 or NZ_CP042582_1_1793928_1795355 or NZ_CP042582_1_1991509_1992978 or NZ_CP042582_1_2425901_2427379 or NZ_CP042582_1_2951459_2949939 or NZ_CP042582_1_2965602_2967047 or NZ_CP042582_1_4032008_4030560 or NZ_CP042582_1_5062158_5063603 or NZ_CP042582_1_5321976_5320555 or NZ_CP042582_1_722173_720722 | -
rxn03650_c0: rxn03650 | NAD + 2-Methylbenzyl alcohol <=> H+ + NADH + o-Tolualdehyde | cytosol | 1.1.1.90 | - | -
rxn03934_c0: rxn03934 | H2O + NADP + o-Tolualdehyde <=> 2 H+ + NADPH + o-Toluate | cytosol | 1.2.1.28 | NZ_CP042582_1_1089426_1090826 or NZ_CP042582_1_1793928_1795355 or NZ_CP042582_1_1991509_1992978 or NZ_CP042582_1_2425901_2427379 or NZ_CP042582_1_2951459_2949939 or NZ_CP042582_1_2965602_2967047 or NZ_CP042582_1_4032008_4030560 or NZ_CP042582_1_5062158_5063603 or NZ_CP042582_1_5321976_5320555 or NZ_CP042582_1_722173_720722 | -
rxn07482_c0: 3-hydroxybenzaldehyde:NAD+ oxidoreductase | H2O + NAD + 3-Hydroxybenzaldehyde <=> 2 H+ + NADH + 3-Hydroxybenzoate | cytosol | 1.2.1.28 | NZ_CP042582_1_1089426_1090826 or NZ_CP042582_1_1991509_1992978 or NZ_CP042582_1_2425901_2427379 or NZ_CP042582_1_2951459_2949939 or NZ_CP042582_1_2965602_2967047 or NZ_CP042582_1_3361467_3360052 or NZ_CP042582_1_4032008_4030560 or NZ_CP042582_1_4076537_4075089 or NZ_CP042582_1_5062158_5063603 or NZ_CP042582_1_5355824_5357293 or NZ_CP042582_1_714560_713142 or NZ_CP042582_1_716219_714801 | -